Organism: Aspergillus steynii IBT 23096. Proteins placed by automatic annotation (unreviewed entries).

Sub-pathway: glycerone phosphate from glycerol (oxidative route)
Step 2 of 2: glycerone kinase (EC 2.7.1.29); triokinase (EC 2.7.1.28). Genes: P170DRAFT_416935 (A0A2I2FUP4)
  dihydroxyacetone + ATP = dihydroxyacetone phosphate + ADP + H(+) [RHEA:15773]
  D-glyceraldehyde + ATP = D-glyceraldehyde 3-phosphate + ADP + H(+) [RHEA:13941]

Pathway: glycerol fermentation (polyol metabolism) in Aspergillus steynii IBT 23096.
